Organism: Pseudoduganella aquatica. Proteins placed by automatic annotation (unreviewed entries).

Member: preQ1 synthase (EC 1.7.1.13). Genes: queF (GTP77_06480, A0A7X4H9Y5)
  7-aminomethyl-7-carbaguanine + 2 NADP(+) = 7-cyano-7-carbaguanine + 2 NADPH + 3 H(+) [RHEA:13409]
Member: tRNA-guanosine(34) preQ1 transglycosylase (EC 2.4.2.29). Genes: tgt (GTP77_05065, A0A7X4H8N0)
  7-aminomethyl-7-carbaguanine + guanosine(34) in tRNA = 7-aminomethyl-7-carbaguanosine(34) in tRNA + guanine [RHEA:24104]
Member: S-adenosylmethionine:tRNA ribosyltransferase-isomerase (EC 2.4.99.17). Genes: queA (GTP77_05070, A0A7X4H8N6)
  7-aminomethyl-7-carbaguanosine(34) in tRNA + S-adenosyl-L-methionine = epoxyqueuosine(34) in tRNA + adenine + L-methionine + 2 H(+) [RHEA:32155]
Member: epoxyqueuosine reductase (EC 1.17.99.6). Genes: queG (GTP77_20175, A0A7X4HE97)
  epoxyqueuosine(34) in tRNA + AH2 = queuosine(34) in tRNA + A + H2O [RHEA:32159]

Pathway: tRNA-queuosine biosynthesis (trna modification) in Pseudoduganella aquatica.
